# Exopolysaccharide biosynthesis - Vagococcus xieshaowenii
KEGG pathway vac00543
Organism: Vagococcus xieshaowenii (Prokaryotes > Bacteria > Bacilli > Vagococcus)
Genes are placed on KEGG's reference pathway by orthology. The organism may not use every step.
Class: Metabolism > Glycan biosynthesis and metabolism

Extracellular polysaccharides or exopolysaccharides (EPS) are diverse macromolecules synthesized by microorganisms and secreted into the surrounding environment. Major parts of biofilms for bacterial communities are formed by exopolysaccharides, such as colonic acid, alginate, Psl polysaccharide, poly-N-acetyl-glucosamine and vibrio polysaccharide. Other examples of EPSs include amylovoran and stewartan in plant-pathogenic bacteria, as well as industrially used xanthan.

## Genes
  E4Z98_08070: undecaprenyl/decaprenyl-phosphate alpha-N-acetylglucosaminyl 1-phosphate transferase [K02851; EC 2.7.8.33, 2.7.8.35]
  cysE (E4Z98_00405): serine O-acetyltransferase [K00640; EC 2.3.1.30]
